Pathway: Sphingolipid metabolism - Candidatus Njordibacter sp. Uisw_002
KEGG pathway njo00600
Organism: Candidatus Njordibacter sp. Uisw_002 (Prokaryotes > Bacteria > other Gammaproteobacteria > Njordibacter)
Genes are placed on KEGG's reference pathway by orthology. The organism may not use every step.
Only part of this genome's gene assignments is listed here.
Class: Metabolism > Lipid metabolism

Reactions
  Digalactosylceramide => Galactosylceramide. Digalactosylceramide + H2O <=> Galactosylceramide + D-Galactose (R04019, EC 3.2.1.22). Catalysed by alpha-galactosidase: ABXT42_04275.
  alpha-D-Galactosyl-(1->4)-beta-D-galactosyl-(1->4)-beta-D-glucosyl-(1<->1)-ceramide => Lactosylceramide. alpha-D-Galactosyl-(1->4)-beta-D-galactosyl-(1->4)-beta-D-glucosyl-(1<->1)-ceramide + H2O <=> D-Galactose + Lactosylceramide (R03618, EC 3.2.1.22). Catalysed by alpha-galactosidase: ABXT42_04275.
